Organism: Sus scrofa
Source: Rat Genome Database Pathway Ontology annotations
Evidence codes: ISO sequence orthology

Genes annotated directly: ISO from SMPDB (4):
- PNPO (pyridoxamine 5'-phosphate oxidase)
- PDXP (pyridoxal phosphatase)
- AOX1 (aldehyde oxidase 1)
- ALPL (alkaline phosphatase, biomineralization associated)

Pathway: hypophosphatasia pathway
A genetic metabolic disorder due to impaired bone alkaline phosphatase activity and manifesting in a range of phenotypes.
Identifier: PW:0001881
Synonyms: hypophosphatasia disease pathway
Parent terms: is a inborn error of metal metabolism pathway
